# Candidatus Endolissoclinum faulkneri L2

Carbohydrate-active enzymes of this genome, by CAZy family (locus or protein name [GenBank protein]).
Taxonomy ID: 1193729
Lineage: cellular organisms; Bacteria; Pseudomonadati; Pseudomonadota; Alphaproteobacteria; Rhodospirillales; Rhodospirillaceae; Candidatus Endolissoclinum; Candidatus Endolissoclinum faulkneri
Glycoside Hydrolases (GH) in 1 proteins; GlycosylTransferases (GT) in 11 proteins; Carbohydrate Esterases (CE) in 1 proteins

GH102 (1): A1OE_1536 [AFX99704.1]
GT2 (2): A1OE_807 (fragment) [AFX98992.1]; A1OE_1150 [AFX99328.1]
GT2+GT2 (2): A1OE_1168 [AFX99346.1]; A1OE_177 [AFX98379.1]
GT4 (2): A1OE_808 [AFX98993.1]; A1OE_1220 [AFX99395.1]
GT19 (1): A1OE_826 (LpxB) [AFX99011.1]
GT28 (1): A1OE_1198 (MurG) [AFX99374.1]
GT30 (1): A1OE_1407 [AFX99576.1]
GT51 (1): A1OE_457 [AFX98650.1]
GT119 (1): A1OE_1319 (MrdB) [AFX99492.1]
CE11 (1): A1OE_1205 (LpxC) [AFX99381.1]